Cell cycle organisation > mitosis and meiosis > meiotic recombination > meiotic crossover > class II interference-insensitive crossover pathway > Holliday junction resolvase (SEND1)
Tripterygium wilfordii, MapMan bin assignment (PLAZA 5.0)

Identifier: 13.3.5.5.2.4
Parent bin: Cell cycle organisation > mitosis and meiosis > meiotic recombination > meiotic crossover > class II interference-insensitive crossover pathway

Genes assigned to this bin (1):
- TWI23G1174
